Organism: Amborella trichopoda
Source: MapMan bin assignment (PLAZA 5.0)

Genes assigned to this bin (11):
ATR0307G097, ATR0561G130, ATR0561G237, ATR0564G511, ATR0580G366, ATR0598G002, ATR0782G078, ATR0782G082, ATR0782G118, ATR0782G158, ATR0782G168

MapMan bin: Phytohormone action > auxin > transport > polar auxin transport > auxin transporter (PIN)
Identifier: 11.2.4.1.1
Parent bin: Phytohormone action > auxin > transport > polar auxin transport
